Organism: Methylotuvimicrobium buryatense. Proteins placed by automatic annotation (unreviewed entries).

Sub-pathway: FAD from FMN
Step 1 of 1: FAD synthase (EC 2.7.7.2); riboflavin kinase (EC 2.7.1.26). Genes: EQU24_19085 (A0A4V1IK93)
  FMN + ATP + H(+) = FAD + diphosphate [RHEA:17237]
  riboflavin + ATP = FMN + ADP + H(+) [RHEA:14357]

Pathway: FAD biosynthesis (cofactor biosynthesis) in Methylotuvimicrobium buryatense.
